Pathway: Carbon fixation pathways in prokaryotes - Demequina sediminis
KEGG pathway dss00720
Organism: Demequina sediminis (Prokaryotes > Bacteria > Actinomycetota > Demequina)
Genes are placed on KEGG's reference pathway by orthology. The organism may not use every step.
Only part of this genome's gene assignments is listed here.
Class: Metabolism > Energy metabolism

## Reactions
  Fumarate <=> (S)-Malate. (S)-Malate <=> Fumarate + H2O (R01082, EC 4.2.1.2). Catalysed by fumarate hydratase, class II: fumC (GCM25873_16360).
  Acetoacetyl-CoA => Acetyl-CoA. 2 Acetyl-CoA <=> CoA + Acetoacetyl-CoA (R00238, EC 2.3.1.9). Catalysed by acetyl-CoA C-acetyltransferase: atoB (GCM25873_08520).
  Oxaloacetate => (S)-Malate. (S)-Malate + NAD+ <=> Oxaloacetate + NADH + H+ (R00342, EC 1.1.1.37). Catalysed by malate dehydrogenase: mdh (GCM25873_27340).
  Succinate => Succinyl-CoA. ATP + Succinate + CoA <=> ADP + Orthophosphate + Succinyl-CoA (R00405, EC 6.2.1.5). Catalysed by succinyl-CoA synthetase beta subunit: sucC (GCM25873_27160).
  2-Oxoglutarate => Isocitrate. Isocitrate + NADP+ <=> 2-Oxoglutarate + CO2 + NADPH + H+ (R00267, EC 1.1.1.42). Catalysed by isocitrate dehydrogenase: icd (GCM25873_27330).
  Isocitrate => cis-Aconitate. Isocitrate <=> cis-Aconitate + H2O (R01900, EC 4.2.1.3). Catalysed by aconitate hydratase A / 2-methylisocitrate dehydratase: acnA (GCM25873_06790).
  cis-Aconitate => Citrate. Citrate <=> cis-Aconitate + H2O (R01325, EC 4.2.1.3). Catalysed by aconitate hydratase A / 2-methylisocitrate dehydratase: acnA.
  10-Formyltetrahydrofolate => 5,10-Methenyltetrahydrofolate. 5,10-Methenyltetrahydrofolate + H2O <=> 10-Formyltetrahydrofolate + H+ (R01655, EC 3.5.4.9). Catalysed by methylenetetrahydrofolate dehydrogenase (NADP+) / methenyltetrahydrofolate cyclohydrolase: folD (GCM25873_27400).
  5,10-Methenyltetrahydrofolate => 5,10-Methylenetetrahydrofolate. 5,10-Methylenetetrahydrofolate + NADP+ <=> 5,10-Methenyltetrahydrofolate + NADPH (R01220, EC 1.5.1.5). Catalysed by methylenetetrahydrofolate dehydrogenase (NADP+) / methenyltetrahydrofolate cyclohydrolase: folD.
  Acetyl phosphate <=> Acetate. ATP + Acetate <=> ADP + Acetyl phosphate (R00315, EC 2.7.2.1). Catalysed by acetate kinase: ackA (GCM25873_26950).
  Acetate => Acetyl-CoA. ATP + Acetate + CoA <=> AMP + Diphosphate + Acetyl-CoA (R00235, EC 6.2.1.1). Catalysed by acetyl-CoA synthetase: acsA (GCM25873_18870).
